# Rps6ka6
Organism: Mus musculus (translated from human by orthology)
Evidence: text mining, prediction, high-throughput screens or automatic expansion of pathway diagrams; not curated as such by hand
Identifier: B1B0X1

Text-mined or predicted regulation:
- Signalling regulators without a cited paper, each acts on Rps6ka6: Rps6ka1, Rps6ka2, Rps6ka3 [Reactome]
- Hnf4a (Hepatocyte nuclear factor 4-alpha) induces transcription of Rps6ka6 [ExTRI, PAZAR, DoRothEA confidence D; PMID 15615695]
- Myc (Myc proto-oncogene protein) induces transcription of Rps6ka6 [GEREDB; PMID 18628456]
- Transcription factors without a cited paper, each regulates transcription of Rps6ka6: Ctcf, Egr1, Tfap2c [PAZAR, DoRothEA confidence D]